Organism: Oryza nivara
Source: OnivaraCyc enzyme list, placed on PMN pathways by enzyme name (computationally predicted pathway/genome database)

Steps:
1. stachyose + H2O => raffinose + α-D-galactopyranose (EC 3.2.1.22)
   no enzyme is linked to this step in the database
2. raffinose + H2O => α-D-galactopyranose + sucrose (EC 3.2.1)
   no enzyme is linked to this step in the database
3. α-D-galactopyranose + ATP => H+ + α-D-galactose 1-phosphate + ADP (EC 2.7.1.6)
   enzyme: galactokinase, encoded by ONIVA03G41770
   follows step 4
4. H+ + α-D-galactose 1-phosphate + UTP => UDP-α-D-galactose + diphosphate (EC 2.7.7.10, 2.7.7.64)
   enzyme: UDP-galactose pyrophosphorylase, encoded by ONIVA07G03210, ONIVA06G28940
   follows step 5
5. UDP-α-D-galactose <=> UDP-α-D-glucose (EC 5.1.3.2)
   enzyme: UDP-glucose 4-epimerase, encoded by ONIVA05G30030, ONIVA01G27260, ONIVA10G00170, ONIVA09G18160, ONIVA08G13450
6. UDP-α-D-glucose + α-D-galactose 1-phosphate => UDP-α-D-galactose + α-D-glucopyranose 1-phosphate (EC 2.7.7.12)
   no enzyme is linked to this step in the database
   follows step 3
7. α-D-glucopyranose 1-phosphate + UTP + H+ <=> UDP-α-D-glucose + diphosphate (EC 2.7.7.64, 2.7.7.9)
   no enzyme is linked to this step in the database
   follows step 5, 3

Genes (8): ONIVA03G41770, ONIVA07G03210, ONIVA06G28940, ONIVA05G30030, ONIVA01G27260, ONIVA10G00170, ONIVA09G18160, ONIVA08G13450

This is the pathway stachyose degradation

Identifier: PWY-6527
Pathway class: Sugar Degradation
Evidence in the reference record: computational

Summary (from the reference record of this pathway):
Translocation of raffinose and stachyose is pronounced in members of the Cucurbitaceae family. One of the photosynthetic products in Cucurbitaceae is translocated as raffinose and stachyose [PMID 12943544]. Galactose metabolism in fruits is poorly understood as compared to sucrose metabolism, Cucurbitaceae plants are excellent models to elucidate the various pathways of galactose metabolism, particularly those involved in fruit ripening [PMID 16829585]. This pathway describes the degradation of stachyose and raffinose and recruitment of α-D-galactose into the fruit sink where a series of enzymes phosphorylate them. Free galactose is not present in the sink tissues. The raffinose and stachyose oligosaccharides are first subjected to α-galactosidase activity, which release free galactose into the sink tissue. The pathway begins by the hydrolytic removal of α-D-galactose and is translocated into the fruit sink [PMID 16662141].
